A KEGG organism pathway
Organism: Coniophora puteana (Eukaryotes > Fungi > Basidiomycetes > Agaricomycetes)
Derived from the reference map by orthology, which does not show that the pathway is active here.

Reactions:
  O-1-Alk-1-enyl-2-acyl-sn-glycero-3-phosphoethanolamine <=> 1-Alkenyl-2-acylglycerol. O-1-Alk-1-enyl-2-acyl-sn-glycero-3-phosphoethanolamine + CMP <=> 1-Alkenyl-2-acylglycerol + CDP-ethanolamine (R07384, EC 2.7.8.1). Catalysed by ethanolaminephosphotransferase: CONPUDRAFT_96775.
  O-1-Alk-1-enyl-2-acyl-sn-glycero-3-phosphoethanolamine => 2-Acyl-1-(1-alkenyl)-sn-glycero-3-phosphate. O-1-Alk-1-enyl-2-acyl-sn-glycero-3-phosphoethanolamine + H2O <=> 2-Acyl-1-(1-alkenyl)-sn-glycero-3-phosphate + Ethanolamine (R07385, EC 3.1.4.4). Catalysed by phospholipase D1/2: CONPUDRAFT_85938, CONPUDRAFT_123707.
  2-Acetyl-1-alkyl-sn-glycero-3-phosphocholine => 1-Organyl-2-lyso-sn-glycero-3-phosphocholine. 2-Acetyl-1-alkyl-sn-glycero-3-phosphocholine + H2O <=> 1-Organyl-2-lyso-sn-glycero-3-phosphocholine + Acetate (R04452, EC 3.1.1.47). Catalysed by platelet-activating factor acetylhydrolase: CONPUDRAFT_103384, CONPUDRAFT_140472; platelet-activating factor acetylhydrolase IB subunit alpha: CONPUDRAFT_48788.
  1-Organyl-2-lyso-sn-glycero-3-phosphocholine => 2-Acetyl-1-alkyl-sn-glycero-3-phosphocholine. Acetyl-CoA + 1-Organyl-2-lyso-sn-glycero-3-phosphocholine <=> CoA + 2-Acetyl-1-alkyl-sn-glycero-3-phosphocholine (R03437, EC 2.3.1.67). Catalysed by lysophospholipid acyltransferase: CONPUDRAFT_103058.
  1-Alkyl-2-acylglycerol => 1-Alkyl-2-acylglycerophosphoethanolamine. CDP-ethanolamine + 1-Alkyl-2-acylglycerol <=> CMP + 1-Alkyl-2-acylglycerophosphoethanolamine (R06364, EC 2.7.8.1). Catalysed by ethanolaminephosphotransferase: CONPUDRAFT_96775.

This pathway is Ether lipid metabolism - Coniophora puteana.
KEGG pathway cput00565
Class: Metabolism > Lipid metabolism
